Flavonoid biosynthesis in Geobacillus kaustophilus (strain HTA426)
Subsystem of Path2Models BMID000000140432, a genome-scale metabolic model of Geobacillus kaustophilus (strain HTA426). It holds 1 reaction and 1 gene.
The model assigns no subsystems; reactions are grouped by the KEGG pathway of their KEGG reaction, so a group may be only a fragment of its pathway. Arrows are two-way because the pipeline did not curate directions.

- H(+) + S-adenosyl-L-homocysteine + feruloyl-CoA <=> S-adenosyl-L-methionine + caffeoyl-CoA in the intracellular. S-Adenosyl-L-methionine:caffeoyl-CoA 3-O-methyltransferase (EC 2.1.1.104), encoded by MetaCyc_GJO7_2646_MONOMER.